MapMan bin: Chromatin organisation > nucleosome remodeling > ISWI chromatin remodeling complexes > ISWI-CDD complex > component DDW
Species: Zea mays
Database: MapMan bin assignment (MapMan store resource 537)
Identifier: 12.4.2.4.2
Parent bin: Chromatin organisation > nucleosome remodeling > ISWI chromatin remodeling complexes > ISWI-CDD complex

Genes assigned to this bin (2):
- LOC100191667 (uncharacterized LOC100191667)
- Zm00001d016827
